L-asparagine biosynthesis in Thomasclavelia ramosa DSM 1402

Class: Amino-acid biosynthesis. Proteins placed by automatic annotation (unreviewed entries).

Sub-pathway: L-asparagine from L-aspartate (ammonia route)
Step 1 of 1: aspartate--ammonia ligase (EC 6.3.1.1). Genes: asnA (CLORAM_01931, B0N5L7)
  L-aspartate + NH4(+) + ATP = L-asparagine + AMP + diphosphate + H(+) [RHEA:11372]
